Menaquinone biosynthesis in Saccharophagus degradans 2-40

Genome GCF_000013665.1 (Gammaproteobacteria); 4 of 12 orthologous groups present.

- MenF, Isochorismate synthase (COG1169; EC 5.4.4.2): SDE_RS17780 (WP_011469871.1, 421 aa)
  chorismate = isochorismate
- MenH, 2-succinyl-6-hydroxy-2,4-cyclohexadiene-1-carboxylate synthase (COG0596; EC 4.2.99.20): SDE_RS02985 (WP_011467037.1, 323 aa), SDE_RS10995 (WP_011468573.1, 299 aa), SDE_RS17255 (WP_011469767.1, 247 aa), SDE_RS17265 (WP_011469769.1, 258 aa), SDE_RS18220 (WP_011469954.1, 293 aa), SDE_RS21525 (WP_011469610.1, 558 aa)
  5-enolpyruvoyl-6-hydroxy-2-succinyl-cyclohex-3-ene-1-carboxylate = (1R,6R)-6-hydroxy-2-succinyl-cyclohexa-2,4-diene-1-carboxylate + pyruvate
- MenE/FadK, O-succinylbenzoic acid-CoA ligase (COG0318; EC 6.2.1.26): SDE_RS09910 (WP_011468364.1, 533 aa), SDE_RS12835 (WP_011468930.1, 588 aa), SDE_RS18265 (WP_011469963.1, 523 aa), SDE_RS18465 (WP_011470001.1, 1163 aa), SDE_RS23185 (WP_011469867.1, 809 aa)
  2-succinylbenzoate + ATP + CoA = 2-succinylbenzoyl-CoA + AMP + diphosphate
- FadM, 1,4-dihydroxy-2-naphthoyl-CoA hydrolase (COG0824; EC 3.1.2.28): SDE_RS09745 (WP_011468334.1, 129 aa), SDE_RS18325 (WP_011469975.1, 133 aa)
  1,4-dihydroxy-2-naphthoyl-CoA + H2O = 1,4-dihydroxy-2-naphthoate + CoA + H(+)
Not found in this genome: MenD (COG1165), MenC (COG1441), MenB (COG0447), MenA (COG1575), MqnA (COG1427), Add (COG1816), MtnN (COG0775), MqnD (COG2107)
